L-phenylalanine degradation in Streptomyces aurantiacus JA 4570

Class: Amino-acid degradation. Proteins placed by automatic annotation (unreviewed entries).

Sub-pathway: acetoacetate and fumarate from L-phenylalanine
Step 4 of 6: homogentisate 1,2-dioxygenase (EC 1.13.11.5). Genes: hmgA (STRAU_4428, S3ZIP1)
  homogentisate + O2 = 4-maleylacetoacetate + H(+) [RHEA:15449]

Not placed at a step:
Other members. Genes: STRAU_2050 (S4A285)
